Organism: Xanthomarina spongicola. Proteins placed by automatic annotation (unreviewed entries).

Sub-pathway: L-proline from L-glutamate 5-semialdehyde
Step 1 of 1: pyrroline-5-carboxylate reductase (EC 1.5.1.2). Genes: proC (LX78_01704, A0A316DRA1)
  L-proline + NADP(+) = (S)-1-pyrroline-5-carboxylate + NADPH + 2 H(+) [RHEA:14109]
  L-proline + NAD(+) = (S)-1-pyrroline-5-carboxylate + NADH + 2 H(+) [RHEA:14105]

Not placed at a step:
Other members. Genes: LX78_02734 (A0A316DGT5)

Pathway: L-proline biosynthesis (amino-acid biosynthesis) in Xanthomarina spongicola.
